One subsystem of EMBL GEMs Maribacter thermophilus HT7 2, a genome-scale metabolic model of Maribacter thermophilus HT7 2: 3 reactions and 6 genes.
The model file names no subsystems; reactions are grouped by the subsystem or pathway that their identifiers have in BiGG, VMH, KEGG or MetaCyc, so a group may be only a fragment of its pathway.

1. Inositol 2-dehydrogenase, EC 1.1.1.18
   Myo-Inositol + Nicotinamide adenine dinucleotide => H+ + Nicotinamide adenine dinucleotide - reduced + 2-Inosose  (cytosol)
   Genes: WP_047244891.1

2. 3-oxoacid CoA-transferase (Succinyl-CoA: acetoacetate), EC 2.8.3.5
   Acetoacetate + Succinyl-CoA => Acetoacetyl-CoA + Succinate  (cytosol)
   Genes: WP_047246798.1 or WP_047246799.1 or (WP_047246798.1 and WP_047246799.1)

3. Fumarate reductase / succinate dehydrogenase (irreversible) (periplasmic, membrane potential dissipating)
   Menaquinone 8 [cytosol] + Succinate [cytosol] + 2 H+ [periplasm] => Fumarate [cytosol] + 2 H+ [cytosol] + Menaquinol 8 [cytosol]
   Genes: WP_047246789.1 and WP_047246790.1 and WP_047246791.1

Subsystem: Central Metabolism